Organism: Vreelandella subglaciescola. Proteins placed by automatic annotation (unreviewed entries).

Sub-pathway: ADP-L-glycero-beta-D-manno-heptose from D-glycero-beta-D-manno-heptose 7-phosphate
Step 1 of 4: D-glycero-beta-D-manno-heptose-7-phosphate kinase (EC 2.7.1.167); D-glycero-beta-D-manno-heptose 1-phosphate adenylyltransferase (EC 2.7.7.70). Genes: hldE (SAMN05878437_2058, A0A1M7HD85)
  D-glycero-beta-D-manno-heptose 7-phosphate + ATP = D-glycero-beta-D-manno-heptose 1,7-bisphosphate + ADP + H(+) [RHEA:27473]
  D-glycero-beta-D-manno-heptose 1-phosphate + ATP + H(+) = ADP-D-glycero-beta-D-manno-heptose + diphosphate [RHEA:27465]
Step 4 of 4: ADP-glyceromanno-heptose 6-epimerase (EC 5.1.3.20). Genes: hldD (SAMN05878437_2001, A0A1M7HA46)
  ADP-D-glycero-beta-D-manno-heptose = ADP-L-glycero-beta-D-manno-heptose [RHEA:17577]

Pathway: ADP-L-glycero-beta-D-manno-heptose biosynthesis (nucleotide-sugar biosynthesis) in Vreelandella subglaciescola.
